Cofactor and Prosthetic Group Biosynthesis in endosymbiont TC1 of Trimyema compressum
Subsystem of EMBL GEMs endosymbiont TC1 of Trimyema compressum, a genome-scale metabolic model of endosymbiont TC1 of Trimyema compressum. It holds 69 reactions and 43 genes.
The model file names no subsystems; reactions are grouped by the subsystem or pathway that their identifiers have in BiGG, VMH, KEGG or MetaCyc, so a group may be only a fragment of its pathway.

- 4-amino-4-deoxychorismate -> 4-Aminobenzoate + H+ + Pyruvate in the cytosol. 4-aminobenzoate synthase (EC 4.1.3.38), encoded by WP_088369971.1.
- Glyceraldehyde 3-phosphate + H+ + Pyruvate -> CO2 + 1-deoxy-D-xylulose 5-phosphate in the cytosol. 1-deoxy-D-xylulose 5-phosphate synthase (EC 2.2.1.7), encoded by WP_088369785.1.
- 1-deoxy-D-xylulose 5-phosphate + H+ + NADPH -> 2-C-methyl-D-erythritol 4-phosphate + NADP+ in the cytosol. 1-deoxy-D-xylulose reductoisomerase (EC 1.1.1.267), encoded by WP_088369404.1.
- 2-C-methyl-D-erythritol 4-phosphate + CTP + H+ -> 4-(cytidine 5'-diphospho)-2-C-methyl-D-erythritol + Diphosphate in the cytosol. 2-C-methyl-D-erythritol 4-phosphate cytidylyltransferase (EC 2.7.7.60), encoded by WP_088370326.1.
- 4-(cytidine 5'-diphospho)-2-C-methyl-D-erythritol + ATP -> 2-phospho-4-(cytidine 5'-diphospho)-2-C-methyl-D-erythritol + ADP + H+ in the cytosol. 4-(cytidine 5'-diphospho)-2-C-methyl-D-erythritol kinase (EC 2.7.1.148), encoded by WP_088370341.1.
- 2-phospho-4-(cytidine 5'-diphospho)-2-C-methyl-D-erythritol -> 2-C-methyl-D-erythritol 2,4-cyclodiphosphate + CMP in the cytosol. 2-C-methyl-D-erythritol 2,4-cyclodiphosphate synthase (EC 4.6.1.12), encoded by WP_088370325.1.
- 2-C-methyl-D-erythritol 2,4-cyclodiphosphate + NADH -> 1-hydroxy-2-methyl-2-(E)-butenyl 4-diphosphate + H2O + NAD+ in the cytosol. 2C-methyl-D-erythritol 2,4 cyclodiphosphate dehydratase, encoded by WP_088369406.1.
- H+ + 1-hydroxy-2-methyl-2-(E)-butenyl 4-diphosphate + NADH -> Dimethylallyl diphosphate + H2O + NAD+ in the cytosol. 1-hydroxy-2-methyl-2-(E)-butenyl 4-diphosphate reductase (dmpp) (EC 1.17.1.2), encoded by WP_088369835.1.
- Dimethylallyl diphosphate + Isopentenyl diphosphate -> Geranyl diphosphate + Diphosphate in the cytosol. Dimethylallyltranstransferase (EC 2.5.1.1), encoded by WP_088369953.1.
- Geranyl diphosphate + Isopentenyl diphosphate -> Farnesyl diphosphate + Diphosphate in the cytosol. Geranyltranstransferase (EC 2.5.1.10), encoded by WP_088369953.1.
- Farnesyl diphosphate + 5 Isopentenyl diphosphate -> All-trans-Octaprenyl diphosphate + 5 Diphosphate in the cytosol. Octaprenyl pyrophosphate synthase (EC 2.5.1.90), no gene assigned.
- 1,4-Dihydroxy-2-naphthoate + H+ + All-trans-Octaprenyl diphosphate -> 2-Demethylmenaquinol 8 + CO2 + Diphosphate in the cytosol. 1,4-dihydroxy-2-naphthoate octaprenyltransferase (EC 2.5.1.74), no gene assigned.
- 2-Demethylmenaquinol 8 + S-Adenosyl-L-methionine -> S-Adenosyl-L-homocysteine + H+ + Menaquinol 8 in the cytosol. S-adenosylmethione:2-demthylmenaquinole methyltransferase (menaquinone 8) (EC 2.1.1.163), encoded by WP_088369057.1.
- 4-Hydroxybenzoate + All-trans-Octaprenyl diphosphate -> 3-Octaprenyl-4-hydroxybenzoate + Diphosphate in the cytosol. Hydroxybenzoate octaprenyltransferase (EC 2.5.1.39), no gene assigned.
- 3-Octaprenyl-4-hydroxybenzoate + H+ -> 2-Octaprenylphenol + CO2 in the cytosol. Octaprenyl-hydroxybenzoate decarboxylase (EC 4.1.1.98), no gene assigned.
- 2-Octaprenylphenol + 0.5 O2 -> 2-Octaprenyl-6-hydroxyphenol in the cytosol. 2-Octaprenylphenol hydroxylase, encoded by WP_088369493.1.
- Farnesyl diphosphate + 8 Isopentenyl diphosphate -> 8 Diphosphate + Undecaprenyl diphosphate in the cytosol. Undecaprenyl diphosphate synthase (EC 2.5.1, 2.5.1.31, 2.5.1.), encoded by WP_088369402.1.
- H+ + 1-hydroxy-2-methyl-2-(E)-butenyl 4-diphosphate + NADH -> H2O + Isopentenyl diphosphate + NAD+ in the cytosol. 1-hydroxy-2-methyl-2-(E)-butenyl 4-diphosphate reductase (ipdp) (EC 1.17.1.2), encoded by WP_088369835.1.
- Dethiobiotin + 2 Sulfur <-> Biotin + Hydrogen sulfide in the cytosol. Biotin synthase (EC 2.8.1.6), no gene assigned.
- Chorismate -> 4-Hydroxybenzoate + Pyruvate in the cytosol. Chorismate pyruvate lyase (EC 4.1.3.40), no gene assigned.
- GTP + H2O -> Cyclic pyranopterin monophosphate + Diphosphate in the cytosol. Cyclic pyranopterin monophosphate synthase (EC 4.1.99.18), encoded by WP_088369356.1 and WP_088369357.1.
- Cyclic pyranopterin monophosphate + Cu2+ + 2 MoaD Protein with thiocarboxylate -> 5 H+ + 2 MoaD Protein with carboxylate + Molybdopterin in the cytosol. Molybdopterin synthase, encoded by WP_088369358.1 and WP_088370653.1.
- ATP + H+ + MoaD Protein with carboxylate -> MoaD Protein with bound AMP + Diphosphate in the cytosol. Molybdopterin synthase sulfurylase, no gene assigned.
- IscS with bound sulfur + MoaD Protein with bound AMP + NADH -> AMP + IscS sulfur acceptor protein + MoaD Protein with thiocarboxylate + NAD+ in the cytosol. MoaD sulfuration (nadh, assumed), encoded by WP_088369756.1 and WP_088370653.1.
- L-Cysteine + IscS sulfur acceptor protein -> L-Alanine + IscS with bound sulfur in the cytosol. ISC Cysteine desulfuration, encoded by WP_088369756.1.
- [2Fe-1S] desulfurated iron-sulfur cluster + IscS with bound sulfur + IscU scaffold protein -> 4 H+ + IscS sulfur acceptor protein + IscU with bound [2Fe-2S] cluster in the cytosol. ISC [2Fe-2S] regeneration, encoded by WP_088369756.1 and WP_088369757.1.
- FADH2 + 2 Fe2+ + 2 IscS with bound sulfur + IscU with bound [2Fe-2S] cluster -> FAD + 6 H+ + 2 IscS sulfur acceptor protein + IscU with two bound [2Fe-2S] clusters in the cytosol. ISC [2Fe-2S] Synthesis II, encoded by WP_088369756.1 and WP_088369757.1.
- FADH2 + 2 H+ + IscU with two bound [2Fe-2S] clusters -> FAD + IscU with bound [4Fe-4S] cluster in the cytosol. ISC [4Fe-4S] Reduction, encoded by WP_088369757.1 or (WP_088369756.1 and WP_088369757.1).
- 4 H+ + IscU with bound [4Fe-4S] cluster -> [4Fe-4S] iron-sulfur cluster + IscU scaffold protein in the cytosol. ISC [4Fe-4S] Transfer, encoded by WP_088369756.1 and WP_088369757.1.
- [4Fe-4S] iron-sulfur cluster + 2 S-Adenosyl-L-methionine + H+ + NAD+ + Octanoate (protein bound) -> [2Fe-2S] iron-sulfur cluster + 2 5'-Deoxyadenosine + 2 Fe2+ + Lipoate (protein bound) + 2 L-Methionine + NADH in the cytosol. Lipoate synthase, encoded by WP_088370531.1.
- [2Fe-2S] iron-sulfur cluster + S-Adenosyl-L-methionine + Dethiobiotin -> [2Fe-1S] desulfurated iron-sulfur cluster + Biotin + 5'-Deoxyadenosine + H+ + L-Methionine in the cytosol. Biotin synthase, no gene assigned.
- 5'-Deoxyadenosine + H2O -> 5'-deoxyribose + Adenine in the cytosol. 5'-deoxyadenosine nuclosidase, no gene assigned.
- 4 H+ + IscU with bound [2Fe-2S] cluster -> [2Fe-2S] iron-sulfur cluster + IscU scaffold protein in the cytosol. ISC [2Fe-2S] Transfer, encoded by WP_088369756.1 and WP_088369757.1.
- ATP + H+ + Molybdopterin -> Adenylated molybdopterin + Diphosphate in the cytosol. Molybdopterin adenylyltransferase (EC 2.7.7.75), encoded by WP_088369359.1.
- Molybdenum cofactor + Adenylated molybdopterin -> AMP + Bis-molybdenum cofactor + Cu2+ in the cytosol. Bis-molybdenum cofactor synthase, encoded by WP_088369354.1 or WP_088369355.1.
- Bis-molybdenum cofactor + GTP + H+ -> Bis-molybdopterin mono-guanine dinucleotide + Diphosphate in the cytosol. Bis-molybdopterin guanine dinucleotide synthase (single GDP), encoded by WP_088369285.1 or WP_088369936.1.
- Bis-molybdopterin mono-guanine dinucleotide + GTP + H+ -> Bis-molybdopterin guanine dinucleotide + Diphosphate in the cytosol. Bis-molybdopterin guanine dinucleotide synthase, encoded by WP_088369285.1 or WP_088369936.1.
- 2 H+ + Molybdate + Adenylated molybdopterin -> AMP + Cu2+ + H2O + Molybdenum cofactor in the cytosol. Molybdenum cofactor synthase, encoded by WP_088369354.1 or WP_088369355.1.
- ATP + Dihydropteroate + L-Glutamate -> ADP + 7,8-Dihydrofolate + H+ + Phosphate in the cytosol. Dihydrofolate synthase (EC 6.3.2.17), encoded by WP_088370011.1 or WP_088370015.1.
- 7,8-Dihydrofolate + H+ + NADPH <-> NADP+ + 5,6,7,8-Tetrahydrofolate in the cytosol. Dihydrofolate reductase (EC 1.5.1.3), no gene assigned.
- GTP + H2O -> 2-Amino-4-hydroxy-6-(erythro-1,2,3-trihydroxypropyl)dihydropteridine triphosphate + Formate + H+ in the cytosol. GTP cyclohydrolase I (EC 3.5.4.16), no gene assigned.
- 2-Amino-4-hydroxy-6-(erythro-1,2,3-trihydroxypropyl)dihydropteridine triphosphate + H2O -> Dihydroneopterin monophosphate + H+ + Diphosphate in the cytosol. Dihydroneopterin triphosphate pyrophosphatase (EC 3.6.1.67), encoded by WP_088370410.1.
- Dihydroneopterin monophosphate + H2O -> Dihydroneopterin + Phosphate in the cytosol. Dihydroneopterin monophosphate dephosphorylase (EC 3.6.1.-), encoded by WP_088370410.1.
- ATP + GTP -> AMP + Guanosine 3'-diphosphate 5'-triphosphate + H+ in the cytosol. GTP diphosphokinase (EC 2.7.6.5), encoded by WP_088370665.1.
- Guanosine 3'-diphosphate 5'-triphosphate + H2O -> GTP + Diphosphate in the cytosol. Guanosine 3'-diphosphate 5'-triphosphate 3'-diphosphatase (EC 3.1.7.2), no gene assigned.
- H+ + Octanoyl-ACP (n-C8:0ACP) -> Acyl carrier protein + Octanoate (protein bound) in the cytosol. Lipoyl(octanoyl) transferase, encoded by WP_088370532.1.
- H2O + NAD+ -> AMP + 2 H+ + NMN in the cytosol. NAD diphosphatase (EC 3.6.1.9), encoded by WP_088370270.1.
- ATP + H+ + NMN -> NAD+ + Diphosphate in the cytosol. Nicotinamide-nucleotide adenylyltransferase (EC 2.7.7.18), encoded by WP_088369990.1.
- ATP + NAD+ -> ADP + H+ + NADP+ in the cytosol. NAD kinase (EC 2.7.1.23), encoded by WP_088369791.1.
- ATP + Deamino-NAD+ + Ammonium -> AMP + H+ + NAD+ + Diphosphate in the cytosol. NAD synthase (nh3) (EC 6.3.1.5), encoded by WP_088369281.1.
- H2O + Nicotinamide -> Nicotinate + Ammonium in the cytosol. Nicotinamidase (EC 3.5.1.19), encoded by WP_088369947.1.
- O-Succinylbenzoyl-CoA -> CoA + 1,4-Dihydroxy-2-naphthoate in the cytosol. Naphthoate synthase (EC 4.1.3.36), no gene assigned.
- ATP + (R)-Pantothenate -> D-4'-Phosphopantothenate + ADP + H+ in the cytosol. Pantothenate kinase (EC 2.7.1.33), encoded by WP_088370332.1.
- N-((R)-4-Phosphopantothenoyl)-L-cysteine + H+ -> CO2 + Pantetheine 4'-phosphate in the cytosol. Phosphopantothenoylcysteine decarboxylase (EC 4.1.1.36), no gene assigned.
- ATP + H+ + Pantetheine 4'-phosphate -> Dephospho-CoA + Diphosphate in the cytosol. Pantetheine-phosphate adenylyltransferase (EC 2.7.7.3), encoded by WP_088370142.1.
- ATP + Dephospho-CoA -> ADP + CoA + H+ in the cytosol. Dephospho-CoA kinase (EC 2.7.1.24), encoded by WP_088370277.1.
- ATP + Pyridoxamine -> ADP + H+ + Pyridoxamine 5'-phosphate in the cytosol. Pyridoxamine kinase (EC 2.7.1.35), encoded by WP_088370436.1.
- H2O + O2 + Pyridoxamine 5'-phosphate -> Hydrogen peroxide + Ammonium + Pyridoxal 5'-phosphate in the cytosol. Pyridoxamine 5'-phosphate oxidase (EC 1.4.3.5), encoded by WP_088370177.1.
- H2O + Pyridoxal 5'-phosphate -> Phosphate + Pyridoxal in the cytosol. Pyridoxal 5-phosphate phosphatase (EC 3.1.3.74), encoded by WP_088370402.1.
- ATP + Pyridoxal -> ADP + H+ + Pyridoxal 5'-phosphate in the cytosol. Pyridoxal kinase (EC 2.7.1.35), encoded by WP_088370436.1.
- ATP + Riboflavin -> ADP + FMN + H+ in the cytosol. Riboflavin kinase (EC 2.7.1.26), encoded by WP_088369646.1.
- ATP + FMN + H+ -> FAD + Diphosphate in the cytosol. FMN adenylyltransferase (EC 2.7.7.2), encoded by WP_088369646.1.
- FMN + H+ + NADH -> Reduced FMN + NAD+ in the cytosol. FMN reductase (EC 1.5.1.42), encoded by WP_088370520.1.
- ATP + Thiamin -> ADP + H+ + Thiamin monophosphate in the cytosol. Thiamine kinase (EC 2.7.1.89), no gene assigned.
- ATP + Thiamin monophosphate -> ADP + Thiamine diphosphate in the cytosol. Thiamine-phosphate kinase (EC 2.7.4.16), no gene assigned.
- 4-Hydroxy-L-threonine + ATP -> ADP + H+ + O-Phospho-4-hydroxy-L-threonine in the cytosol. 4-Hydroxy-L-threonine kinase (EC 2.7.1), no gene assigned.
- H2O + O-Phospho-4-hydroxy-L-threonine -> 4-Hydroxy-L-threonine + Phosphate in the cytosol. 4-Hydroxy-L-threonine synthase (EC 4.2.3.1), encoded by WP_088369391.1.
- H2O + Pyridoxine 5'-phosphate -> Phosphate + Pyridoxine in the cytosol. Pyridoxine 5-phosphate phosphatase (EC 3.1.3.74), encoded by WP_088370402.1.
- ATP + Pyridoxine -> ADP + H+ + Pyridoxine 5'-phosphate in the cytosol. Pyridoxine kinase (EC 2.7.1.35), encoded by WP_088370436.1.